RNA biosynthesis > RNA polymerase II-dependent transcription > transcription initiation > TATA box-binding protein (TBP) regulation
Setaria viridis, MapMan bin assignment (PLAZA 5.0)

Identifier: 15.3.3.6
Parent bin: RNA biosynthesis > RNA polymerase II-dependent transcription > transcription initiation
Child terms with annotated genes: RNA biosynthesis > RNA polymerase II-dependent transcription > transcription initiation > TATA box-binding protein (TBP) regulation > NC2 regulator heterodimer (3); RNA biosynthesis > RNA polymerase II-dependent transcription > transcription initiation > TATA box-binding protein (TBP) regulation > TBP-associated factor (MOT1) (1)

RNA biosynthesis > RNA polymerase II-dependent transcription > transcription initiation > TATA box-binding protein (TBP) regulation > NC2 regulator heterodimer (3):
- LOC117849734 (uncharacterized LOC117849734)
- LOC117862154 (uncharacterized LOC117862154)
- LOC117867080 (uncharacterized LOC117867080)

RNA biosynthesis > RNA polymerase II-dependent transcription > transcription initiation > TATA box-binding protein (TBP) regulation > TBP-associated factor (MOT1) (1):
LOC117850661
